Organism: Pseudoxanthomonas indica. Proteins placed by automatic annotation (unreviewed entries).

Other members. Genes: efp (SAMN06296058_3177, A0A1T5LVH8)

Pathway: polypeptide chain elongation (protein biosynthesis) in Pseudoxanthomonas indica.
